A KEGG organism pathway
Organism: Kerstersia gyiorum (Prokaryotes > Bacteria > Betaproteobacteria > Kerstersia)
Derived from the reference map by orthology, which does not show that the pathway is active here.

Reaction sequence 1 (genes listed for only part of it):
1. L-Glutamate => 4-Aminobutanoate. L-Glutamate <=> 4-Aminobutanoate + CO2 (R00261, EC 4.1.1.15). Catalysed by glutamate decarboxylase: EHF36_17015.
2. 4-Aminobutanoate <=> Succinate semialdehyde. Reaction R01648 or R10178. No gene is listed for this step.
3. Succinate semialdehyde => Succinate. Succinate semialdehyde + NAD+ + H2O <=> Succinate + NADH + H+ (R00713, EC 1.2.1.16). Catalysed by succinate-semialdehyde dehydrogenase / glutarate-semialdehyde dehydrogenase: EHF36_15890, EHF36_07715. Alternatively: Succinate semialdehyde + NADP+ + H2O <=> Succinate + NADPH + H+ (R00714, EC 1.2.1.16, 1.2.1.79). Catalysed by succinate-semialdehyde dehydrogenase / glutarate-semialdehyde dehydrogenase: EHF36_15890, EHF36_07715.

Reaction sequence 2 (genes listed for only part of it):
1. Acetyl-CoA <=> Acetoacetyl-CoA. 2 Acetyl-CoA <=> CoA + Acetoacetyl-CoA (R00238, EC 2.3.1.9). Catalysed by acetyl-CoA C-acetyltransferase: EHF36_09940, EHF36_02280, EHF36_07865, EHF36_03770.
2. Acetoacetyl-CoA + Acetyl-CoA => (S)-3-Hydroxy-3-methylglutaryl-CoA. Reaction R01978. No gene is listed for this step.
3. (S)-3-Hydroxy-3-methylglutaryl-CoA => Acetoacetate + Acetyl-CoA. (S)-3-Hydroxy-3-methylglutaryl-CoA <=> Acetyl-CoA + Acetoacetate (R01360, EC 4.1.3.4). Catalysed by hydroxymethylglutaryl-CoA lyase: EHF36_05555.
4. Acetoacetate <=> (R)-3-Hydroxybutanoate. (R)-3-Hydroxybutanoate + NAD+ <=> Acetoacetate + NADH + H+ (R01361, EC 1.1.1.30). Catalysed by 3-hydroxybutyrate dehydrogenase: EHF36_05740.
5. From the product of step 3: Acetoacetate => Acetone. Reaction R01366. No gene is listed for this step.

Further reactions:
* Acetoacetate <=> Acetoacetyl-CoA. Succinyl-CoA + Acetoacetate <=> Succinate + Acetoacetyl-CoA (R00410, EC 2.8.3.5). Catalysed by 3-oxoacid CoA-transferase subunit A: EHF36_13450; 3-oxoacid CoA-transferase subunit B: EHF36_13445.
* Succinate <=> Fumarate. Quinone + Succinate <=> Hydroquinone + Fumarate (R02164, EC 1.3.5.1). Catalysed by succinate dehydrogenase flavoprotein subunit: EHF36_10710; succinate dehydrogenase cytochrome b subunit: sdhC (EHF36_10720); succinate dehydrogenase membrane anchor subunit: sdhD (EHF36_10715).
* (R)-Malate <=> Pyruvate. (R)-Malate + NAD+ <=> Pyruvate + CO2 + NADH + H+ (R00215, EC 1.1.1.83). Catalysed by tartrate dehydrogenase/decarboxylase / D-malate dehydrogenase: EHF36_07265.
* Pyruvate => (S)-2-Acetolactate. (S)-2-Acetolactate + CO2 <=> 2 Pyruvate (R00226, EC 2.2.1.6). Catalysed by acetolactate synthase I/II/III large subunit: EHF36_01300, EHF36_15160; acetolactate synthase I/III small subunit: ilvN (EHF36_10005).
* (R)-Acetoin <=> (R,R)-Butane-2,3-diol. (R,R)-Butane-2,3-diol + NAD+ <=> (R)-Acetoin + NADH + H+ (R02946, EC 1.1.1.4). Catalysed by (R,R)-butanediol dehydrogenase / meso-butanediol dehydrogenase / diacetyl reductase: EHF36_07260.
* Diacetyl => (R)-Acetoin. (R)-Acetoin + NAD+ <=> Diacetyl + NADH + H+ (R02855, EC 1.1.1.303). Catalysed by (R,R)-butanediol dehydrogenase / meso-butanediol dehydrogenase / diacetyl reductase: EHF36_07260.
* Diacetyl => (S)-Acetoin. Diacetyl + NADH + H+ <=> (S)-Acetoin + NAD+ (R09078, EC 1.1.1.304). Catalysed by meso-butanediol dehydrogenase / (S,S)-butanediol dehydrogenase / diacetyl reductase: EHF36_08990.
* (S)-Acetoin <=> (S,S)-Butane-2,3-diol. (S,S)-Butane-2,3-diol + NAD+ <=> (S)-Acetoin + NADH + H+ (R03707, EC 1.1.1.76). Catalysed by meso-butanediol dehydrogenase / (S,S)-butanediol dehydrogenase / diacetyl reductase: EHF36_08990.
* Butanal => Butanoyl-CoA. Butanal + CoA + NAD+ <=> Butanoyl-CoA + NADH + H+ (R01172, EC 1.2.1.10). Catalysed by acetaldehyde dehydrogenase: EHF36_03360.
* Crotonoyl-CoA <=> (S)-3-Hydroxybutanoyl-CoA. (S)-3-Hydroxybutanoyl-CoA <=> Crotonoyl-CoA + H2O (R03026, EC 4.2.1.17). Catalysed by 3-hydroxyacyl-CoA dehydrogenase / enoyl-CoA hydratase / 3-hydroxybutyryl-CoA epimerase: EHF36_02285.
* (S)-3-Hydroxybutanoyl-CoA <=> Acetoacetyl-CoA. (S)-3-Hydroxybutanoyl-CoA + NAD+ <=> Acetoacetyl-CoA + NADH + H+ (R01975, EC 1.1.1.35). Catalysed by 3-hydroxyacyl-CoA dehydrogenase: EHF36_10590; 3-hydroxyacyl-CoA dehydrogenase / enoyl-CoA hydratase / 3-hydroxybutyryl-CoA epimerase: EHF36_02285; 3-hydroxyacyl-CoA dehydrogenase: EHF36_13515, EHF36_02295, EHF36_12115, EHF36_03900.
* (S)-3-Hydroxybutanoyl-CoA <=> (R)-3-Hydroxybutanoyl-CoA (R03276, EC 5.1.2.3). Catalysed by 3-hydroxyacyl-CoA dehydrogenase / enoyl-CoA hydratase / 3-hydroxybutyryl-CoA epimerase: EHF36_02285.
* (R)-3-Hydroxybutanoyl-CoA <=> Acetoacetyl-CoA. (R)-3-Hydroxybutanoyl-CoA + NADP+ <=> Acetoacetyl-CoA + NADPH + H+ (R01977, EC 1.1.1.36). Catalysed by acetoacetyl-CoA reductase: EHF36_09880, phbB (EHF36_11470).
* (R)-3-Hydroxybutanoyl-CoA <=> Poly-beta-hydroxybutyrate. n (R)-3-Hydroxybutanoyl-CoA <=> Poly-beta-hydroxybutyrate + n CoA (R04254, EC 2.3.1.304). Catalysed by poly[(R)-3-hydroxyalkanoate] polymerase subunit PhaC: EHF36_09915, phaC (EHF36_11475).
* Maleic acid <=> Fumarate (R01087, EC 5.2.1.1). Catalysed by maleate isomerase: EHF36_09755.
* Succinyl-CoA <=> Succinate. Succinyl-CoA + Acetate <=> Acetyl-CoA + Succinate (R10343, EC 2.8.3.18). Catalysed by succinyl-CoA:acetate CoA-transferase: EHF36_09560.
* meso-2,3-Butanediol <=> (S)-Acetoin. meso-2,3-Butanediol + NAD+ <=> (S)-Acetoin + NADH + H+ (R10504, EC 1.1.1.-). Catalysed by (R,R)-butanediol dehydrogenase / meso-butanediol dehydrogenase / diacetyl reductase: EHF36_07260.
* meso-2,3-Butanediol <=> (R)-Acetoin. meso-2,3-Butanediol + NAD+ <=> (R)-Acetoin + NADH + H+ (R10505, EC 1.1.1.-). Catalysed by meso-butanediol dehydrogenase / (S,S)-butanediol dehydrogenase / diacetyl reductase: EHF36_08990.

Name of this pathway: Butanoate metabolism - Kerstersia gyiorum
KEGG pathway kgy00650
Class: Metabolism > Carbohydrate metabolism
